MapMan bin: Coenzyme metabolism > coenzyme A biosynthesis > phosphopantothenoylcysteine decarboxylase
Species: Aegilops tauschii
Database: MapMan bin assignment (PLAZA 5.0)
Identifier: 7.4.4
Parent bin: Coenzyme metabolism > coenzyme A biosynthesis

Genes assigned to this bin (1):
- AET7Gv20426800
